UMP biosynthesis via salvage pathway in Lates calcarifer

Class: Pyrimidine metabolism. Proteins placed by automatic annotation (unreviewed entries).

Sub-pathway: UMP from uridine
Step 1 of 1: uridine/cytidine kinase (EC 2.7.1.48). Genes: UCK1 (A0A4W6BQF6), UCK2 (A0A4W6CU81), UCKL1 (A0A4W6DFV2), uckl1b (A0A4W6DVM9), ENSLCAG00010014701.1 (A0A4W6E3C1), uck2b (A0A4W6FPV6)
  uridine + ATP = UMP + ADP + H(+) [RHEA:16825]
  cytidine + ATP = CMP + ADP + H(+) [RHEA:24674]
Step 1 of 1: uridine/cytidine kinase (EC 2.7.1.48). Genes: UCK2 (A0A4W6CTQ2), UCKL1 (A0A4W6DGK0), uckl1b (A0A4W6DVL9), ENSLCAG00010014701.1 (A0A4W6DZI4)
  cytidine + ATP = CMP + ADP + H(+) [RHEA:24674]
  uridine + ATP = UMP + ADP + H(+) [RHEA:16825]

Sub-pathway: uracil from uridine (phosphorylase route)
Step 1 of 1: uridine phosphorylase (EC 2.4.2.3); pyrimidine-nucleoside phosphorylase (EC 2.4.2.2). Genes: UPP1 (A0A4W6DQD2), UPP2 (A0A4W6FPT1)
  uridine + phosphate = alpha-D-ribose 1-phosphate + uracil [RHEA:24388]
